Protein modification > glycosylation > N-linked glycosylation > complex N-glycan maturation > class-I glucosidase I
Davidia involucrata, MapMan bin assignment (PLAZA 5.0)

Identifier: 18.1.1.6.1
Parent bin: Protein modification > glycosylation > N-linked glycosylation > complex N-glycan maturation

Genes assigned to this bin (1):
- Dinv14824
